Organism: Homo sapiens
Modification: phosphorylation
Evidence: text mining, prediction, high-throughput screens or automatic expansion of pathway diagrams; not curated as such by hand; the effect may be indirect

Proteins and sites reported downstream:
1. MDM2: Ser395 [REACH; PMID 33400740]

Upstream protein: KLLN
Protein name: Killin